Cysteine and methionine metabolism - Pelagerythrobacter marinus
KEGG pathway pmas00270
Organism: Pelagerythrobacter marinus (Prokaryotes > Bacteria > Alphaproteobacteria > Pelagerythrobacter)
Derived from the reference map by orthology, which does not show that the pathway is active here.
Class: Metabolism > Amino acid metabolism

Cysteine and methionine are sulfur-containing amino acids. Cysteine is synthesized from serine through different pathways in different organism groups. In bacteria and plants, cysteine is converted from serine (via acetylserine) by transfer of hydrogen sulfide. In animals, methionine-derived homocysteine is used as sulfur source and its condensation product with serine (cystathionine) is converted to cysteine. Cysteine is metabolized to pyruvate in multiple routes. Methionine is an essential amino acid, which animals cannot synthesize. In bacteria and plants, methionine is synthesized from aspartate. S-Adenosylmethionine (SAM), synthesized from methionine and ATP, is a methyl group donor in many important transfer reactions including DNA methylation for regulation of gene expression. SAM may also be used to regenerate methionine in the methionine salvage pathway.

## Methionine degradation (module M00035, complete in this genome)
Step 1: L-Methionine => S-Adenosyl-L-methionine. Orthophosphate + Diphosphate + S-Adenosyl-L-methionine <=> ATP + L-Methionine + H2O (R00177, EC 2.5.1.6). Catalysed by S-adenosylmethionine synthetase: metK (NCF86_16505), metK (NCF86_11025).
Step 2: S-Adenosyl-L-methionine => S-Adenosyl-L-homocysteine. S-Adenosyl-L-methionine + DNA cytosine <=> S-Adenosyl-L-homocysteine + 5-Methylcytosine in DNA (R04858, EC 2.1.1.37). Catalysed by DNA (cytosine-5)-methyltransferase 1: NCF86_09365.
Step 3: S-Adenosyl-L-homocysteine => L-Homocysteine. S-Adenosyl-L-homocysteine + H2O <=> Adenosine + L-Homocysteine (R00192, EC 3.13.2.1). Catalysed by adenosylhomocysteinase: ahcY (NCF86_03905).
Step 4: L-Serine + L-Homocysteine => L-Cystathionine. L-Serine + L-Homocysteine <=> L-Cystathionine + H2O (R01290, EC 4.2.1.22). Catalysed by cystathionine beta-synthase: NCF86_16360.

## Cysteine biosynthesis, serine => cysteine (module M00021, complete in this genome)
Step 1: L-Serine <=> O-Acetyl-L-serine. L-Serine + Acetyl-CoA <=> O-Acetyl-L-serine + CoA (R00586, EC 2.3.1.30). Catalysed by serine O-acetyltransferase: NCF86_02380.
Step 2: O-Acetyl-L-serine + Hydrogen sulfide => L-Cysteine. O-Acetyl-L-serine + Hydrogen sulfide <=> L-Cysteine + Acetate (R00897, EC 2.5.1.47). Catalysed by cysteine synthase: NCF86_02185, cysK (NCF86_05335).

## Methionine biosynthesis, aspartate => homoserine => methionine (module M00017, partly present)
Step 1: L-Aspartate => 4-Phospho-L-aspartate. ATP + L-Aspartate <=> ADP + 4-Phospho-L-aspartate (R00480, EC 2.7.2.4). Catalysed by aspartate kinase: NCF86_10835.
Step 2: 4-Phospho-L-aspartate => L-Aspartate 4-semialdehyde. L-Aspartate 4-semialdehyde + Orthophosphate + NADP+ <=> 4-Phospho-L-aspartate + NADPH + H+ (R02291, EC 1.2.1.11). Catalysed by aspartate-semialdehyde dehydrogenase: NCF86_06765.
Step 3: L-Aspartate 4-semialdehyde <=> L-Homoserine. L-Homoserine + NAD+ <=> L-Aspartate 4-semialdehyde + NADH + H+ (R01773, EC 1.1.1.3). Catalysed by homoserine dehydrogenase: NCF86_12225. Alternatively: L-Homoserine + NADP+ <=> L-Aspartate 4-semialdehyde + NADPH + H+ (R01775, EC 1.1.1.3). Catalysed by homoserine dehydrogenase: NCF86_12225.
Step 4: L-Homoserine <=> O-Succinyl-L-homoserine. Succinyl-CoA + L-Homoserine <=> CoA + O-Succinyl-L-homoserine (R01777, EC 2.3.1.46). Catalysed by homoserine O-acetyltransferase/O-succinyltransferase: NCF86_14540.
Step 5: O-Succinyl-L-homoserine => L-Cystathionine. Reaction R03260. No gene is listed for this step.
Step 6: From the product of step 3: L-Homoserine => O-Phospho-L-homoserine. Reaction R01771. No gene is listed for this step.
Step 7: O-Phospho-L-homoserine => L-Cystathionine. Reaction R13363. No gene is listed for this step.
Step 8: L-Cystathionine => L-Homocysteine. L-Cystathionine + H2O <=> L-Homocysteine + Ammonia + Pyruvate (R01286, EC 4.4.1.13). Catalysed by cysteine-S-conjugate beta-lyase: metC (NCF86_16285), metC (NCF86_02350).
Step 9: L-Homocysteine => L-Methionine. 5-Methyltetrahydrofolate + L-Homocysteine <=> Tetrahydrofolate + L-Methionine (R00946, EC 2.1.1.13). Catalysed by 5-methyltetrahydrofolate--homocysteine methyltransferase: metH (NCF86_14225), NCF86_14215. Alternatively: 5-Methyltetrahydropteroyltri-L-glutamate + L-Homocysteine <=> Tetrahydropteroyltri-L-glutamate + L-Methionine (R04405, EC 2.1.1.14). Catalysed by 5-methyltetrahydropteroyltriglutamate--homocysteine methyltransferase: metE (NCF86_03865).

## Further reactions
  5'-Methylthioadenosine => S-Methyl-5-thio-D-ribose 1-phosphate. 5'-Methylthioadenosine + Orthophosphate <=> Adenine + S-Methyl-5-thio-D-ribose 1-phosphate (R01402, EC 2.4.2.28). Catalysed by purine-nucleoside/S-methyl-5'-thioadenosine phosphorylase / adenosine deaminase: pgeF (NCF86_12340).
  4-Methylthio-2-oxobutanoic acid => L-Methionine. 4-Methylthio-2-oxobutanoic acid + L-Glutamate <=> L-Methionine + 2-Oxoglutarate (R07396, EC 2.6.1.57). Catalysed by aromatic-amino-acid transaminase: NCF86_10200.
  L-Cystathionine <=> L-Cysteine. L-Cystathionine + H2O <=> L-Cysteine + Ammonia + 2-Oxobutanoate (R01001, EC 4.4.1.1). Catalysed by cystathionine gamma-lyase: NCF86_16355.
  L-Methionine => Methanethiol. L-Methionine + H2O <=> Methanethiol + Ammonia + 2-Oxobutanoate (R00654, EC 4.4.1.11). Catalysed by methionine-gamma-lyase: NCF86_09515.
  Methanethiol => L-Methionine. O-Acetyl-L-homoserine + Methanethiol <=> L-Methionine + Acetate (R00651, EC 2.5.1.49). Catalysed by O-acetylhomoserine (thiol)-lyase: NCF86_05925.
  L-Homoserine => O-Acetyl-L-homoserine. Acetyl-CoA + L-Homoserine <=> CoA + O-Acetyl-L-homoserine (R01776, EC 2.3.1.31). Catalysed by homoserine O-acetyltransferase/O-succinyltransferase: NCF86_14540.
  O-Acetyl-L-homoserine => L-Homocysteine. O-Acetyl-L-homoserine + Hydrogen sulfide <=> L-Homocysteine + Acetate (R01287, EC 2.5.1.49). Catalysed by O-acetylhomoserine (thiol)-lyase: NCF86_05925.
  O-Acetyl-L-homoserine => L-Homocysteine. O-Acetyl-L-homoserine + Thiosulfate + Thioredoxin + H+ <=> L-Homocysteine + Sulfite + Thioredoxin disulfide + Acetate (R02026). Catalysed by O-acetylhomoserine (thiol)-lyase: NCF86_05925.
  2-Oxobutanoate <=> (S)-2-Aminobutanoate. (S)-2-Aminobutanoate + 2-Oxoglutarate <=> 2-Oxobutanoate + L-Glutamate (R10991, EC 2.6.1.42). Catalysed by branched-chain amino acid aminotransferase: NCF86_02885.
  (S)-2-Aminobutanoate => gamma-L-Glutamyl-L-2-aminobutyrate. ATP + L-Glutamate + (S)-2-Aminobutanoate <=> ADP + Orthophosphate + gamma-L-Glutamyl-L-2-aminobutyrate (R10993, EC 6.3.2.2). Catalysed by glutamate---cysteine ligase: NCF86_06980.
  gamma-L-Glutamyl-L-2-aminobutyrate => Ophthalmate. ATP + gamma-L-Glutamyl-L-2-aminobutyrate + Glycine <=> ADP + Orthophosphate + Ophthalmate (R10994, EC 6.3.2.3). Catalysed by glutathione synthase: gshB (NCF86_16480), gshB (NCF86_05435), NCF86_09280.
  O-Succinyl-L-homoserine => L-Homocysteine. O-Succinyl-L-homoserine + Hydrogen sulfide <=> L-Homocysteine + Succinate (R01288, EC 2.5.1.-). Catalysed by O-succinylhomoserine sulfhydrylase: NCF86_02935.
  L-Cysteine <=> Pyruvate. L-Cysteine + H2O <=> Hydrogen sulfide + Pyruvate + Ammonia (R00782, EC 4.4.1.1, 4.4.1.13). Catalysed by cystathionine gamma-lyase: NCF86_16355; cysteine-S-conjugate beta-lyase: metC.
  Mercaptopyruvate => Pyruvate. Mercaptopyruvate + Thioredoxin <=> Hydrogen sulfide + Pyruvate + Thioredoxin disulfide (R03105, EC 2.8.1.2). Catalysed by thiosulfate/3-mercaptopyruvate sulfurtransferase: NCF86_02355.
  L-Cystine => Thiocysteine. L-Cystine + H2O <=> Pyruvate + Ammonia + Thiocysteine (R02408, EC 4.4.1.1, 4.4.1.13). Catalysed by cystathionine gamma-lyase: NCF86_16355; cysteine-S-conjugate beta-lyase: metC.
  O-Phospho-L-serine <=> 3-Phosphonooxypyruvate. O-Phospho-L-serine + 2-Oxoglutarate <=> 3-Phosphonooxypyruvate + L-Glutamate (R04173, EC 2.6.1.52). Catalysed by phosphoserine aminotransferase: NCF86_07805.
  3-Phosphonooxypyruvate <=> 3-Phospho-D-glycerate. 3-Phospho-D-glycerate + NAD+ <=> 3-Phosphonooxypyruvate + NADH + H+ (R01513, EC 1.1.1.95). Catalysed by D-3-phosphoglycerate dehydrogenase / 2-oxoglutarate reductase: serA (NCF86_16700), serA (NCF86_07800).
  O-Phospho-L-serine => L-Cysteine. O-Phospho-L-serine + Hydrogen sulfide <=> L-Cysteine + Orthophosphate (R07274, EC 2.5.1.47). Catalysed by cysteine synthase: NCF86_02185, cysK.
  L-Methionine S-oxide => L-Methionine. L-Methionine + Thioredoxin disulfide + H2O <=> L-Methionine S-oxide + Thioredoxin (R02025, EC 1.8.4.14). Catalysed by L-methionine (R)-S-oxide reductase: NCF86_12840.
  (2R)-3-Sulfolactate <=> 3-Sulfopyruvate. (2R)-3-Sulfolactate + NAD+ <=> 3-Sulfopyruvate + NADH + H+ (R07136, EC 1.1.1.37). Catalysed by malate dehydrogenase: mdh (NCF86_07295), mdh (NCF86_15240).

## Compounds on the reference map, across all species
S-Adenosyl-L-methionine; S-Adenosyl-L-homocysteine; Pyruvate; L-Alanine; L-Aspartate; Glutathione; Sulfate; L-Serine; L-Methionine; Sulfite; L-Cysteine; 2-Oxobutanoate; L-Homocysteine; 5'-Methylthioadenosine; 3-Phospho-D-glycerate; L-Homoserine; Hydrogen sulfide; Methanethiol; L-Aspartate 4-semialdehyde; L-Cystine; L-Cysteate; 3-Sulfino-L-alanine; D-Cysteine; Mercaptopyruvate; O-Acetyl-L-serine; O-Phospho-L-serine; O-Acetyl-L-homoserine; O-Succinyl-L-homoserine; S-Adenosylmethioninamine; 4-Methylthio-2-oxobutanoic acid; 1-Aminocyclopropane-1-carboxylate; L-Homocystine; Thiocysteine; Dehydroalanine; L-Cystathionine; (S)-2-Aminobutanoate; L-Methionine S-oxide; 4-Phospho-L-aspartate; 5-Methylthio-D-ribose; N-Formylmethionine; 3-Phosphonooxypyruvate; S-Inosyl-L-homocysteine; S-Ribosyl-L-homocysteine; S-Methyl-5-thio-D-ribose 1-phosphate; S-Methyl-5-thio-D-ribulose 1-phosphate; Nicotianamine; Aminoacyl-L-methionine; S-Glutathionyl-L-cysteine; 3-Sulfinylpyruvate; 3-Sulfopyruvate; 3-Mercaptolactate; S-Sulfo-L-cysteine; Ethylene; 3-(Methylthio)propanoate; Sulfur dioxide; 1-Deoxy-D-xylulose 5-phosphate; HSO3-; (S)-3-Sulfolactate; (2R)-3-Sulfolactate; 1,2-Dihydroxy-5-(methylthio)pent-1-en-3-one; 2,3-Diketo-5-methylthiopentyl-1-phosphate; 2-Hydroxy-3-keto-5-methylthiopentenyl-1-phosphate; N-Acyl-L-homoserine lactone; 5'-S-Methyl-5'-thioinosine; gamma-L-Glutamyl-L-2-aminobutyrate; Ophthalmate; S-Methyl-1-thio-D-xylulose 5-phosphate

## Modules complete in this genome
  Cysteine biosynthesis, serine => cysteine (M00021)
  Methionine degradation (M00035)
  Cysteine biosynthesis, homocysteine + serine => cysteine (M00338)

## Related pathways
  Glycolysis / Gluconeogenesis; Alanine, aspartate and glutamate metabolism; Glycine, serine and threonine metabolism; Valine, leucine and isoleucine biosynthesis; Taurine and hypotaurine metabolism; Glutathione metabolism; Pyruvate metabolism; Propanoate metabolism; Pantothenate and CoA biosynthesis; Terpenoid backbone biosynthesis; Sulfur metabolism
